L-methionine biosynthesis via salvage pathway in Duncaniella freteri

Class: Amino-acid biosynthesis. Proteins placed by automatic annotation (unreviewed entries).

Other members. Genes: EZ315_10095 (A0A4Z0V220)
